A KEGG organism pathway
Organism: Candidatus Vallotiella adelgis (Prokaryotes > Bacteria > Betaproteobacteria > Vallotiella)
The steps and any description are KEGG's general ones. This genome's genes are matched to them by orthology.

## Reaction sequence 1
1. UMP <=> UDP. ATP + UMP <=> ADP + UDP (R00158, EC 2.7.4.22). Catalysed by uridylate kinase: pyrH (GJV44_00116).
2. UDP <=> UTP. ATP + UDP <=> ADP + UTP (R00156, EC 2.7.4.6). Catalysed by nucleoside-diphosphate kinase: ndk (GJV44_00179).
3. UTP => CTP. ATP + UTP + Ammonia <=> ADP + Orthophosphate + CTP (R00571, EC 6.3.4.2). Catalysed by CTP synthase: pyrG (GJV44_00579). Alternatively: ATP + UTP + L-Glutamine + H2O <=> ADP + Orthophosphate + CTP + L-Glutamate (R00573, EC 6.3.4.2). Catalysed by CTP synthase: pyrG.
4. CTP <=> CDP. ATP + CDP <=> ADP + CTP (R00570, EC 2.7.4.6). Catalysed by nucleoside-diphosphate kinase: ndk.

## Reaction sequence 2
1. ADP => dADP. dADP + Thioredoxin disulfide + H2O <=> Thioredoxin + ADP (R02017, EC 1.17.4.1). Catalysed by ribonucleoside-diphosphate reductase alpha chain: GJV44_00447; ribonucleoside-diphosphate reductase beta chain: nrdB (GJV44_00446).
2. dADP => dATP. ATP + dADP <=> ADP + dATP (R01137, EC 2.7.4.6). Catalysed by nucleoside-diphosphate kinase: ndk.
3. New starting compound: GDP => dGDP. dGDP + Thioredoxin disulfide + H2O <=> GDP + Thioredoxin (R02019, EC 1.17.4.1). Catalysed by ribonucleoside-diphosphate reductase alpha chain: GJV44_00447; ribonucleoside-diphosphate reductase beta chain: nrdB.
4. dGDP => dGTP. ATP + dGDP <=> ADP + dGTP (R01857, EC 2.7.4.6). Catalysed by nucleoside-diphosphate kinase: ndk.
5. New starting compound: CDP => dCDP. dCDP + Thioredoxin disulfide + H2O <=> Thioredoxin + CDP (R02024, EC 1.17.4.1). Catalysed by ribonucleoside-diphosphate reductase alpha chain: GJV44_00447; ribonucleoside-diphosphate reductase beta chain: nrdB.
6. dCDP <=> dCTP. ATP + dCDP <=> ADP + dCTP (R02326, EC 2.7.4.6). Catalysed by nucleoside-diphosphate kinase: ndk.
7. New starting compound: UDP => dUDP. dUDP + Thioredoxin disulfide + H2O <=> Thioredoxin + UDP (R02018, EC 1.17.4.1). Catalysed by ribonucleoside-diphosphate reductase alpha chain: GJV44_00447; ribonucleoside-diphosphate reductase beta chain: nrdB.
8. dUDP <=> dUTP. ATP + dUDP <=> ADP + dUTP (R02331, EC 2.7.4.6). Catalysed by nucleoside-diphosphate kinase: ndk.

## Reaction sequence 3
1. L-Glutamine => Carbamoyl phosphate. 2 ATP + L-Glutamine + HCO3- + H2O <=> 2 ADP + Orthophosphate + L-Glutamate + Carbamoyl phosphate (R00575, EC 6.3.5.5). Catalysed by carbamoyl-phosphate synthase large subunit: carB (GJV44_00247); carbamoyl-phosphate synthase small subunit: carA (GJV44_00248).
2. Carbamoyl phosphate => N-Carbamoyl-L-aspartate. Carbamoyl phosphate + L-Aspartate <=> Orthophosphate + N-Carbamoyl-L-aspartate (R01397, EC 2.1.3.2). Catalysed by aspartate carbamoyltransferase catalytic subunit: pyrB (GJV44_00729).
3. N-Carbamoyl-L-aspartate <=> (S)-Dihydroorotate. (S)-Dihydroorotate + H2O <=> N-Carbamoyl-L-aspartate (R01993, EC 3.5.2.3). Catalysed by dihydroorotase: pyrC' (GJV44_00728), pyrC (GJV44_00791).
4. (S)-Dihydroorotate <=> Orotate. (S)-Dihydroorotate + Quinone <=> Orotate + Hydroquinone (R01868, EC 1.3.5.2). Catalysed by dihydroorotate dehydrogenase: pyrD (GJV44_00552).
5. Orotate + 5-Phospho-alpha-D-ribose 1-diphosphate <=> Orotidine 5'-phosphate. Orotidine 5'-phosphate + Diphosphate <=> Orotate + 5-Phospho-alpha-D-ribose 1-diphosphate (R01870, EC 2.4.2.10). Catalysed by orotate phosphoribosyltransferase: pyrE (GJV44_00037).
6. Orotidine 5'-phosphate => UMP. Orotidine 5'-phosphate <=> UMP + CO2 (R00965, EC 4.1.1.23). Catalysed by orotidine-5'-phosphate decarboxylase: pyrF (GJV44_00437).

## Reaction sequence 4 (genes listed for only part of it)
1. UDP => dUDP. Reaction R02018 (GJV44_00447, nrdB), as in step 7 of reaction sequence 2.
2. dUDP <=> dUTP. Reaction R02331 (ndk), as in step 8 of reaction sequence 2.
3. dUTP => dUMP. Reaction R02100. No gene is listed for this step.
4. dUMP => dTMP. dUMP + 5,10-Methylenetetrahydrofolate <=> Dihydrofolate + dTMP (R02101, EC 2.1.1.45). Catalysed by thymidylate synthase: thyA (GJV44_00292).
5. dTMP => dTDP. ATP + dTMP <=> ADP + dTDP (R02094, EC 2.7.4.9). Catalysed by dTMP kinase: tmk (GJV44_00099).
6. dTDP <=> dTTP. ATP + dTDP <=> ADP + dTTP (R02093, EC 2.7.4.6). Catalysed by nucleoside-diphosphate kinase: ndk.

## Further reactions
  Uracil => UMP. UMP + Diphosphate <=> Uracil + 5-Phospho-alpha-D-ribose 1-diphosphate (R00966, EC 2.4.2.9). Catalysed by pyrimidine operon attenuation protein / uracil phosphoribosyltransferase: pyrR (GJV44_00730).
  UMP => Uridine. UMP + H2O <=> Uridine + Orthophosphate (R00963, EC 3.1.3.5). Catalysed by 5'/3'-nucleotidase: surE (GJV44_00182).
  dUMP => dUDP. ATP + dUMP <=> ADP + dUDP (R02098, EC 2.7.4.9). Catalysed by dTMP kinase: tmk.
  dUMP => Deoxyuridine. dUMP + H2O <=> Deoxyuridine + Orthophosphate (R02102, EC 3.1.3.5). Catalysed by 5'/3'-nucleotidase: surE.
  dTMP => Thymidine. dTMP + H2O <=> Thymidine + Orthophosphate (R01569, EC 3.1.3.5). Catalysed by 5'/3'-nucleotidase: surE.
  CMP => Cytidine. CMP + H2O <=> Cytidine + Orthophosphate (R00511, EC 3.1.3.5). Catalysed by 5'/3'-nucleotidase: surE.
  CMP <=> CDP. ATP + CMP <=> ADP + CDP (R00512, EC 2.7.4.25). Catalysed by CMP/dCMP kinase: cmk (GJV44_00312).
  dCMP => Deoxycytidine. dCMP + H2O <=> Deoxycytidine + Orthophosphate (R01664, EC 3.1.3.5). Catalysed by 5'/3'-nucleotidase: surE.
  dCMP <=> dCDP. ATP + dCMP <=> ADP + dCDP (R01665, EC 2.7.4.25). Catalysed by CMP/dCMP kinase: cmk.
  2'-Deoxy-5-hydroxymethylcytidine-5'-diphosphate => 2'-Deoxy-5-hydroxymethylcytidine-5'-triphosphate. 2'-Deoxy-5-hydroxymethylcytidine-5'-diphosphate + ATP <=> 2'-Deoxy-5-hydroxymethylcytidine-5'-triphosphate + ADP (R00139, EC 2.7.4.6). Catalysed by nucleoside-diphosphate kinase: ndk.
  dCTP => dUTP. dCTP + H2O <=> dUTP + Ammonia (R02325, EC 3.5.4.13). Catalysed by dCTP deaminase: dcd (GJV44_00346).
  3'-UMP => Uridine. 3'-UMP + H2O <=> Uridine + Orthophosphate (R01877, EC 3.1.3.6). Catalysed by 5'/3'-nucleotidase: surE.
  3'-CMP => Cytidine. 3'-CMP + H2O <=> Cytidine + Orthophosphate (R02370, EC 3.1.3.6). Catalysed by 5'/3'-nucleotidase: surE.

Name of this pathway: Pyrimidine metabolism - Candidatus Vallotiella adelgis
KEGG pathway vcv00240
Class: Metabolism > Nucleotide metabolism

## Modules complete in this genome
  Pyrimidine ribonucleotide biosynthesis, UMP => UDP/UTP,CDP/CTP (M00052)
  Deoxyribonucleotide biosynthesis, ADP/GDP/CDP/UDP => dATP/dGTP/dCTP/dUTP (M00053)
